Regulon: LOC106332273 targets
Species: Brassica oleracea
Database: PlantRegMap

Genes with the motif in their promoter (934):
LOC106327127, LOC106334849, LOC106305147, LOC106312097, LOC106331656, LOC106332435, LOC106304026, LOC106306754, LOC106344551, LOC106305179, LOC106328367, LOC106313657, LOC106302555, LOC106301381, LOC106327267, LOC106296705, LOC106321531, LOC106338834, LOC106341937, LOC106336198, LOC106297344, LOC106320687, LOC106332204, LOC106307043, LOC106337212,
LOC106303105, LOC106334828, LOC106315068, LOC106314199, LOC106328699, LOC106342883, LOC106339226, LOC106308917, LOC106320366, LOC106313391, LOC106308578, LOC106340769, LOC106300210, LOC106330757, LOC106305607, LOC106312222, LOC106338995, LOC106337034, LOC106325376, LOC106296533, LOC106316867, LOC106307789, LOC106342362, LOC106322839, LOC106315731,
LOC106343299, LOC106314897, LOC106298525, LOC106333174, LOC106312302, LOC106300963, LOC106339058, LOC106327058, LOC106307213, LOC106318677, LOC106313469, LOC106308374, LOC106299736, LOC106312018, LOC106304489, LOC106297603, LOC106344861, LOC106328641, LOC106328809, LOC106314488, TRNAG-GCC, LOC106327586, LOC106331844, LOC106330112, LOC106305990,
LOC106320543, LOC106324870, LOC106300789, LOC106316146, LOC106323892, LOC106321081, LOC106319161, LOC106301708, LOC106320768, LOC106333141, LOC106303688, LOC106306619, LOC106293312, LOC106302975, LOC106337302, LOC106333793, LOC106326919, LOC106309027, LOC106334948, LOC106298921, LOC106330387, LOC106298169, LOC106337428, LOC106309024, LOC106341904,
LOC106342034, LOC106329730, LOC106297993, LOC106302075, LOC106341283, LOC106333693, LOC106343666, LOC106341870, LOC106344179, LOC106319043, LOC106308642, LOC106323549, LOC106343433, LOC106325407, LOC106307203, LOC106308588, LOC106309774, LOC106323304, LOC106303268, LOC106334190, LOC106327500, LOC106293010, LOC106308075, LOC106295021, LOC106340333,
LOC106315272, LOC106307138, TRNAR-UCU, LOC106323189, LOC106299141, LOC106298406, LOC106341291, LOC106338022, LOC106317530, LOC106336971, LOC106295320, LOC106327616, LOC106295797, LOC106297961, LOC106295809, LOC106326237, LOC106343428, LOC106334084, LOC106305656, LOC106330562, LOC106309324, LOC106332177, LOC106334915, LOC106340647, LOC106328794,
LOC106302653, LOC106317907, LOC106328014, LOC106312095, LOC106306719, LOC106312820, LOC106345021, LOC106326469, LOC106318608, LOC106305194, LOC106311667, LOC106310028, LOC106318062, LOC106307581, LOC106315120, LOC106311253, LOC106302498, LOC106328308, LOC106310241, LOC106327576, LOC106331307, LOC106335511, LOC106326443, LOC106326091, LOC106336437,
LOC106313325, LOC106342974, LOC106340533, LOC106340231, LOC106302919, LOC106322025, LOC106329470, LOC106339532, LOC106342347, LOC106326969, LOC106338920, LOC106313227, LOC106310872, LOC106293904, LOC106303664, LOC106308756, LOC106328158, LOC106314463, LOC106315056, LOC106303461, LOC106340525, LOC106310554, LOC106326112, LOC106336923, LOC106334347,
LOC106338564, LOC106334493, LOC106327199, LOC106306217, LOC106296111, LOC106330519, LOC106301132, LOC106312423, LOC106331496, LOC106296874, LOC106319422, LOC106318383, TRNAC-GCA, LOC106330163, LOC106324389, LOC106314216, LOC106306839, LOC106335699, LOC106313563, LOC106294142, LOC106324759, LOC106311937, LOC106327474, LOC106322852, LOC106313448,
LOC106313767, LOC106342497, LOC106305430, LOC106311188, LOC106301508, LOC106318733, LOC106292263, LOC106302129, LOC106314561, LOC106329083, LOC106308006, LOC106305170, LOC106333910, LOC106326360, LOC106342907, LOC106330064, TRNAP-AGG, LOC106317188, LOC106324384, LOC106308766, LOC106306191, LOC106342527, LOC106304224, LOC106307441, LOC106297901,
LOC106294389, LOC106329995, LOC106334961, LOC106320639, LOC106308774, LOC106339986, LOC106342121, LOC106295202, LOC106315540, LOC106303220, LOC106318780, LOC106303537, LOC106294100, LOC106292578, LOC106311116, LOC106300810, LOC106298147, LOC106334999, LOC106306195, LOC106331755, LOC106329611, LOC106330403, LOC106316998, LOC106297956, LOC106322490,
LOC106338859, LOC106314348, LOC106293260, LOC106333779, LOC106314315, LOC106313024, LOC106293808, LOC106296480, LOC106330419, LOC106327302, LOC106312195, LOC106335888, LOC106308826, LOC106313487, LOC106314559, LOC106331262, LOC106305121, LOC106332781, LOC106332040, LOC106331865, LOC106339262, LOC106309008, LOC106341586, LOC106323289, LOC106303465,
LOC106312604, LOC106336226, LOC106325435, LOC106304587, LOC106330690, TRNAQ-UUG, LOC106324925, LOC106310536, LOC106294083, LOC106330650, LOC106321445, LOC106320840, LOC106301599, LOC106317643, LOC106313271, LOC106324371, LOC106326535, LOC106342842, LOC106331114, LOC106343410, LOC106334863, LOC106310108, LOC106344397, LOC106335210, LOC106326299,
LOC106320811, LOC106307617, LOC106293046, LOC106298039, LOC106310638, TRNAA-AGC, LOC106312524, LOC106305336, LOC106343717, LOC106333574, LOC106327648, LOC106298173, LOC106332258, LOC106343253, LOC106338082, LOC106314428, nad3, LOC106330673, LOC106300005, LOC106318423, LOC106319321, LOC106333721, LOC106319845, LOC106334986, LOC106310928,
LOC106340264, LOC106298839, LOC106299946, LOC106320528, LOC106333761, LOC106295408, LOC106293467, LOC106298330, LOC106329969, LOC106301111, LOC106318969, LOC106329818, LOC106295474, LOC106327486, LOC106315470, LOC106333367, LOC106295785, LOC106313821, LOC106295138, LOC106293504, LOC106300919, LOC106310493, LOC106334465, LOC106297924, LOC106311073,
LOC106328625, LOC106305637, LOC106292650, TRNAG-UCC, LOC106317689, LOC106299538, LOC106316387, LOC106320146, LOC106302886, LOC106342950, LOC106333976, LOC106344317, LOC106343487, LOC106325542, LOC106302648, LOC106307582, TRNAH-GUG, LOC106307878, LOC106301901, LOC106344982, LOC106323572, LOC106336748, LOC106314699, LOC106316104, LOC106326822,
LOC106294923, LOC106294503, LOC106299447, LOC106342986, LOC106329422, LOC106292336, LOC106310399, LOC106329141, LOC106310787, LOC106308861, LOC106337273, LOC106344279, LOC106293690, LOC106292896, LOC106309006, LOC106292237, LOC106327054, LOC106294070, LOC106310795, LOC106321521, LOC106324131, LOC106335810, LOC106338852, LOC106344707, LOC106309299,
LOC106344099, LOC106325872, LOC106316158, LOC106330148, LOC106307877, LOC106314192, LOC106310237, LOC106321027, LOC106333135, LOC106306442, LOC106308639, LOC106336587, LOC106305480, LOC106319406, LOC106303598, LOC106343903, LOC106310571, LOC106306574, LOC106322899, LOC106300041, LOC106312420, LOC106312127, LOC106304618, LOC106294401, LOC106326454,
LOC106314710, LOC106309278, LOC106302789, LOC106343709, LOC106330172, LOC106312358, LOC106341409, LOC106306178, LOC106302709, LOC106298220, LOC106297480, LOC106318924, LOC106314151, LOC106329174, LOC106294106, LOC106335693, LOC106337960, LOC106333662, LOC106319879, LOC106306591, LOC106298826, LOC106330349, LOC106341911, LOC106306816, LOC106319206,
LOC106317832, LOC106342599, TRNAP-UGG, LOC106340472, LOC106293417, LOC106309989, LOC106332027, LOC106319492, LOC106292274, LOC106301100, LOC106345097, LOC106336302, LOC106343286, LOC106322761, LOC106332092, LOC106323659, LOC106317468, LOC106326354, LOC106317121, LOC106313849, LOC106329854, LOC106319759, LOC106313362, LOC106292988, LOC106314233,
LOC106316982, LOC106313846, LOC106335674, LOC106344821, LOC106332863, LOC106297895, LOC106312244, LOC106304817, LOC106309208, LOC106330274, LOC106294837, LOC106302831, LOC106311458, LOC106343723, LOC106318771, LOC106336627, LOC106322931, LOC106310706, LOC106326538, LOC106301000, LOC106312406, LOC106340924, LOC106339264, LOC106318164, LOC106319624,
LOC106305750, LOC106308080, LOC106338668, LOC106332148, LOC106337141, LOC106306431, LOC106295279, LOC106314205, LOC106310457, LOC106295420, LOC106323055, LOC106325466, LOC106300998, LOC106319408, LOC106324256, LOC106340973, LOC106319539, LOC106317267, LOC106335253, LOC106301313, LOC106307934, LOC106331742, LOC106308013, LOC106327341, LOC106305102,
LOC106342492, LOC106323001, LOC106333022, LOC106309100, LOC106298334, LOC106304777, LOC106302494, LOC106344786, LOC106324553, LOC106326592, LOC106299900, LOC106311966, LOC106334601, LOC106322997, LOC106333050, LOC106297908, LOC106304499, LOC106330097, LOC106326356, LOC106302072, LOC106293774, LOC106340724, LOC106331173, LOC106302015, LOC106319173,
LOC106295211, LOC106300627, LOC106329363, LOC106307489, LOC106337564, LOC106338867, LOC106317320, LOC106294465, LOC106302706, LOC106295324, LOC106339328, LOC106323154, LOC106311281, LOC106300359, LOC106302957, LOC106328267, TRNAK-CUU, LOC106342987, LOC106299289, LOC106315278, LOC106314586, LOC106331269, LOC106297964, LOC106334101, TRNAF-GAA,
TRNAS-UGA, LOC106326527, LOC106305608, LOC106337000, LOC106330677, LOC106300918, LOC106327143, LOC106344084, LOC106311729, LOC106336739, LOC106298226, LOC106325134, LOC106311259, LOC106323366, LOC106302370, LOC106313732, LOC106294112, LOC106315224, LOC106309455, LOC106306404, LOC106319524, LOC106324387, LOC106300287, LOC106339348, LOC106342340,
LOC106300610, LOC106304816, LOC106295294, LOC106301116, LOC106332699, LOC106325649, LOC106334846, LOC106337310, LOC106304935, LOC106306121, LOC106308497, LOC106343055, LOC106303571, LOC106314490, LOC106344230, LOC106339164, LOC106343097, LOC106314368, LOC106312103, LOC106325627, LOC106337775, LOC106335941, LOC106297087, LOC106311853, LOC106295569,
LOC106318645, LOC106300308, LOC106334652, LOC106304195, LOC106329868, LOC106307583, LOC106305711, LOC106339220, LOC106327817, LOC106327294, LOC106334261, LOC106342852, LOC106315866, LOC106312713, LOC106293723, LOC106301998, LOC106319846, LOC106314686, LOC106319918, LOC106334774, LOC106316469, LOC106304573, LOC106301504, LOC106330312, LOC106312979,
LOC106317212, LOC106343547, LOC106344502, LOC106303851, LOC106309415, LOC106298523, LOC106319053, LOC106298217, LOC106293563, LOC106337017, LOC106329288, LOC106310667, LOC106317651, LOC106309744, LOC106295900, LOC106327183, LOC106335827, LOC106329015, LOC106320083, LOC106333563, LOC106305349, LOC106340952, LOC106340936, LOC106312081, LOC106339496,
LOC106308281, LOC106334476, LOC106292194, LOC106334083, LOC106332578, LOC106325773, LOC106319873, LOC106336358, LOC106302418, LOC106338203, LOC106344724, LOC106309430, LOC106341384, LOC106293786, LOC106343993, LOC106302530, LOC106344453, LOC106333051, LOC106338469, LOC106318698, LOC106312596, LOC106331132, LOC106296824, LOC106304292, LOC106311550,
LOC106325244, LOC106309686, LOC106309450, LOC106329468, LOC106312515, LOC106330128, LOC106344499, LOC106338265, LOC106308704, LOC106304605, LOC106330623, LOC106330706, TRNAS-GCU, LOC106321479, LOC106331482, LOC106317812, LOC106314072, LOC106307680, LOC106308171, LOC106294061, LOC106331199, LOC106323976, LOC106308486, LOC106314491, LOC106310421,
LOC106309477, LOC106298521, LOC106331413, LOC106325285, LOC106313392, LOC106314557, LOC106344504, LOC106330691, LOC106294347, LOC106340401, LOC106324337, LOC106297871, LOC106339844, LOC106300631, LOC106314600, LOC106293560, LOC106307095, LOC106304295, LOC106329392, LOC106318973, LOC106338565, LOC106292341, LOC106330315, nad1, LOC106316673,
LOC106331898, LOC106342827, LOC106322979, LOC106323735, LOC106306017, LOC106333244, LOC106325321, LOC106296217, LOC106303032, LOC106301473, LOC106308457, LOC106312293, LOC106315440, LOC106308953, LOC106335562, LOC106325568, LOC106343938, LOC106324542, LOC106309494, LOC106318074, LOC106295619, LOC106299229, LOC106311182, LOC106305001, LOC106313287,
LOC106301530, LOC106315178, LOC106345066, LOC106329186, LOC106338803, LOC106319489, LOC106330661, LOC106314437, LOC106306858, LOC106323662, LOC106294050, LOC106311540, LOC106317467, LOC106321077, LOC106294288, LOC106335389, LOC106326499, TRNAR-UCG, LOC106328135, LOC106337875, LOC106344837, LOC106336037, LOC106302864, LOC106306504, LOC106329871,
LOC106344012, LOC106337597, LOC106308906, LOC106294204, LOC106318171, LOC106327605, LOC106313935, LOC106311511, LOC106295323, TRNAV-CAC, LOC106302438, LOC106344285, LOC106334598, LOC106310676, LOC106327838, LOC106325914, LOC106293375, LOC106330432, LOC106315366, LOC106311380, LOC106315647, LOC106307129, LOC106299881, LOC106307136, LOC106300174,
LOC106324018, LOC106332796, LOC106336555, LOC106338721, LOC106325402, LOC106311902, LOC106321108, LOC106314162, LOC106310807, LOC106324022, LOC106328136, LOC106328473, LOC106332056, LOC106342657, LOC106329343, LOC106309808, LOC106312759, LOC106295533, LOC106329855, LOC106341104, LOC106333061, LOC106304192, LOC106303225, LOC106329641, LOC106304582,
LOC106307965, LOC106317668, LOC106301283, LOC106331480, LOC106323336, LOC106320994, LOC106339105, LOC106313089, LOC106298247, LOC106336751, LOC106327929, LOC106312728, LOC106301847, LOC106339861, LOC106309614, LOC106307551, LOC106337881, LOC106308947, LOC106292183, LOC106344582, LOC106326376, LOC106327796, LOC106341600, LOC106314111, LOC106335973,
LOC106331518, LOC106306743, LOC106331780, LOC106340006, LOC106332493, LOC106329491, LOC106305341, LOC106322691, LOC106299034, LOC106304137, LOC106321894, LOC106331530, LOC106323203, LOC106299915, LOC106298929, LOC106339245, LOC106331112, LOC106298061, LOC106297253, LOC106297070, LOC106327167, LOC106337016, LOC106307429, LOC106301846, LOC106332051,
LOC106326388, LOC106322905, LOC106342109, LOC106300123, LOC106335742, LOC106318022, LOC106332469, LOC106314654, LOC106315566
